Organism: Oryza sativa ssp. japonica
Source: MapMan bin assignment (PLAZA 5.0)

Genes assigned to this bin (3):
- LOC4324471 (ABC transporter D family member 1)
- LOC4324587 (ABC transporter D family member 2, chloroplastic)
- LOC4337574 (ABC transporter D family member 1)

MapMan bin: Solute transport > primary active transport > ABC superfamily > ABC1 family > subfamily ABCD transporter
Identifier: 24.1.3.1.3
Parent bin: Solute transport > primary active transport > ABC superfamily > ABC1 family
